Organism: Sus scrofa

Receptors in cell-cell communication lists:
- FZD1: listed by ConnectomeDB2025; inferred from the human pair; PMID 25605717
- FZD2: listed by ConnectomeDB2025; inferred from the human pair; PMID 25605717, 27036869
- FZD4: listed by ConnectomeDB2025; inferred from the human pair; PMID 25605717
- FZD5: listed by ConnectomeDB2025; inferred from the human pair; PMID 25605717
- FZD7: listed by ConnectomeDB2025; inferred from the human pair; PMID 25605717
- FZD8: listed by ConnectomeDB2025; inferred from the human pair; PMID 20093360, 25605717, 26849959
- ROR2: listed by ConnectomeDB2025; inferred from the human pair; PMID 38123680

Ligand: WNT5B